Molybdopterin biosynthesis in Methylobacterium oryzae CBMB20

Class: Cofactor biosynthesis. Proteins placed by automatic annotation (unreviewed entries).

Member: molybdopterin synthase (EC 2.8.1.12). Genes: moaE (MOC_2678, A0A089NXC3)
  2 [molybdopterin-synthase sulfur-carrier protein]-C-terminal-Gly-aminoethanethioate + cyclic pyranopterin phosphate + H2O = molybdopterin + 2 [molybdopterin-synthase sulfur-carrier protein]-C-terminal Gly-Gly + 2 H(+) [RHEA:26333]
Member: molybdopterin adenylyltransferase (EC 2.7.7.75). Genes: MOC_2996 (A0A089NS40)
  molybdopterin + ATP + H(+) = adenylyl-molybdopterin + diphosphate [RHEA:31331]
Member: molybdopterin molybdotransferase (EC 2.10.1.1). Genes: MOC_3477 (A0A089NV02), MOC_5920 (A0A089P4E5), MOC_2994 (A0A089Q850)
  adenylyl-molybdopterin + molybdate = Mo-molybdopterin + AMP + H(+) [RHEA:35047]
Member: GTP 3',8-cyclase (EC 4.1.99.22). Genes: moaA (MOC_2997, A0A089NTK7), moaA (MOC_4449, A0A089QC83)
  GTP + AH2 + S-adenosyl-L-methionine = (8S)-3',8-cyclo-7,8-dihydroguanosine 5'-triphosphate + 5'-deoxyadenosine + L-methionine + A + H(+) [RHEA:49576]
Member: cyclic pyranopterin monophosphate synthase (EC 4.6.1.17). Genes: moaC (MOC_3478, A0A089NZI0)
  (8S)-3',8-cyclo-7,8-dihydroguanosine 5'-triphosphate = cyclic pyranopterin phosphate + diphosphate [RHEA:49580]
Other members. Genes: MOC_3981 (A0A089NUX5), moaB (MOC_4203, A0A089P1Q7)
